# Starch and sucrose metabolism - Ruminococcus bicirculans (ex Wegman et al. 2014)
KEGG pathway rus00500
Organism: Ruminococcus bicirculans (ex Wegman et al. 2014) (Prokaryotes > Bacteria > Clostridia > Ruminococcus)
The steps and any description are KEGG's general ones. This genome's genes are matched to them by orthology.
Only part of this genome's gene assignments is listed here.
Class: Metabolism > Carbohydrate metabolism

Glycogen biosynthesis, glucose-1P => glycogen/starch (module M00854, complete in this genome):
Step 1: D-Glucose 1-phosphate => UDP-glucose. Reaction R00289.
Step 2: UDP-glucose => Amylose. Reaction R00292.
Step 3: From the substrate of step 1: D-Glucose 1-phosphate => ADP-glucose. ATP + D-Glucose 1-phosphate <=> Diphosphate + ADP-glucose (R00948, EC 2.7.7.27). Catalysed by glucose-1-phosphate adenylyltransferase: glgC (RBI_II00088), glgD (RBI_II00089).
Step 4: ADP-glucose => Amylose. ADP-glucose + Amylose <=> ADP + Amylose (R02421, EC 2.4.1.21). Catalysed by starch synthase: glgA1 (RBI_I00714), glgA2 (RBI_II00090).
Step 5: Amylose <=> Starch (R02110, EC 2.4.1.18). Catalysed by 1,4-alpha-glucan branching enzyme: glgB1 (RBI_II00087), RBI_II00147.

Glycogen degradation, glycogen => glucose-6P (module M00855, complete in this genome):
Step 1: Starch => D-Glucose 1-phosphate. Starch + Orthophosphate <=> Amylose + D-Glucose 1-phosphate (R02111, EC 2.4.1.1). Catalysed by glycogen phosphorylase: malP (RBI_I01637), glgP (RBI_II00390); 4-alpha-glucanotransferase: malQ (RBI_I01636); pullulanase: pulA (RBI_I00575).
Step 2: D-Glucose 1-phosphate <=> D-Glucose 6-phosphate (R08639, EC 5.4.2.2). Catalysed by phosphoglucomutase: RBI_II00024.

Further reactions:
D-Glucose => D-Glucose 6-phosphate. ATP + D-Glucose <=> ADP + D-Glucose 6-phosphate (R00299, EC 2.7.1.2). Catalysed by glucokinase: RBI_I00687.
D-Glucose 6-phosphate <=> D-Fructose 6-phosphate (R00771, EC 5.3.1.9). Catalysed by glucose-6-phosphate isomerase: pgi (RBI_II00026).
Cellobiose => D-Glucose. Cellobiose + H2O <=> 2 D-Glucose (R00306, EC 3.2.1.21). Catalysed by beta-glucosidase: bglB (RBI_I00995), RBI_I01265, RBI_I01736.
Cellobiose => D-Glucose 1-phosphate + D-Glucose. Cellobiose + Orthophosphate <=> D-Glucose 1-phosphate + D-Glucose (R00952, EC 2.4.1.20). Catalysed by cellobiose phosphorylase: RBI_I01779.
Cellulose => Cellodextrin. Cellulose + H2O <=> Cellulose + Cellodextrin (R11307, EC 3.2.1.4). Catalysed by endoglucanase: RBI_I00026, RBI_I00082, RBI_I00497, RBI_I01493, RBI_I01803, RBI_I01961, celB (RBI_II00321), RBI_II00453.
Cellodextrin => Cellobiose + D-Glucose. Cellodextrin + (n-2) H2O <=> (n-2) D-Glucose + Cellobiose (R02887, EC 3.2.1.21). Catalysed by beta-glucosidase: bglB, RBI_I01265, RBI_I01736.
Cellodextrin <=> Cellobiose (R11308, EC 3.2.1.4). Catalysed by endoglucanase: RBI_I00026, RBI_I00082, RBI_I00497, RBI_I01493, RBI_I01803, RBI_I01961, celB, RBI_II00453.
Starch <=> Dextrin + Maltose (R02112, EC 3.2.1.133). Catalysed by cyclomaltodextrinase / maltogenic alpha-amylase / neopullulanase: RBI_I00432.
Maltose => D-Glucose. Maltose + H2O <=> 2 D-Glucose (R00028, EC 3.2.1.20). Catalysed by alpha-glucosidase: RBI_I00806, RBI_I01130.
Maltose => D-Glucose + Amylose. Amylose + n D-Glucose <=> n Maltose (R05196, EC 2.4.1.25). Catalysed by 4-alpha-glucanotransferase: malQ.
Cyclomaltodextrin => Maltodextrin. Cyclomaltodextrin + H2O <=> Maltodextrin (R03122, EC 3.2.1.54). Catalysed by cyclomaltodextrinase / maltogenic alpha-amylase / neopullulanase: RBI_I00432.
Maltodextrin => Maltose. Maltodextrin + H2O <=> Maltose (R11262, EC 3.2.1.133). Catalysed by cyclomaltodextrinase / maltogenic alpha-amylase / neopullulanase: RBI_I00432.
Sucrose => D-Glucose + D-Fructose. Sucrose + H2O <=> D-Fructose + D-Glucose (R00801, EC 3.2.1.20, 3.2.1.26). Catalysed by alpha-glucosidase: RBI_I00806, RBI_I01130; beta-fructofuranosidase: scrB (RBI_I00665).
D-Fructose => D-Fructose 6-phosphate. ATP + D-Fructose <=> ADP + D-Fructose 6-phosphate (R00760, EC 2.7.1.4). Catalysed by fructokinase: scrK (RBI_I00664).
Sucrose => Sucrose 6-phosphate. Sucrose + Protein N(pi)-phospho-L-histidine <=> Sucrose 6-phosphate + Protein histidine (R00811, EC 2.7.1.211). Catalysed by sucrose PTS system EIIBCA or EIIBC component: scrA (RBI_I00666).
Sucrose 6-phosphate => D-Fructose + D-Glucose 6-phosphate. Sucrose 6-phosphate + H2O <=> D-Fructose + D-Glucose 6-phosphate (R03921, EC 3.2.1.26). Catalysed by beta-fructofuranosidase: scrB.
beta-D-Glucoside => D-Glucose. beta-D-Glucoside + H2O <=> D-Glucose + ROH (R03527, EC 3.2.1.21). Catalysed by beta-glucosidase: bglB, RBI_I01265, RBI_I01736.

Modules complete in this genome:
Glycogen degradation, glycogen => glucose-6P (M00855)
Glycogen biosynthesis, glucose-1P => glycogen/starch (M00854)
